Protoporphyrin-IX biosynthesis in Andreesenella acetica

Class: Porphyrin-containing compound metabolism. Proteins placed by automatic annotation (unreviewed entries).

Sub-pathway: 5-aminolevulinate from L-glutamyl-tRNA(Glu)
Step 1 of 2: glutamyl-tRNA reductase (EC 1.2.1.70). Genes: hemA (CACET_c00470, A0A0D8IA60)
  (S)-4-amino-5-oxopentanoate + tRNA(Glu) + NADP(+) = L-glutamyl-tRNA(Glu) + NADPH + H(+) [RHEA:12344]
Step 2 of 2: glutamate-1-semialdehyde 2,1-aminomutase (EC 5.4.3.8). Genes: hemL (CACET_c00520, A0A0D8IA65)
  (S)-4-amino-5-oxopentanoate = 5-aminolevulinate [RHEA:14265]

Sub-pathway: coproporphyrinogen-III from 5-aminolevulinate
Step 1 of 4: porphobilinogen synthase (EC 4.2.1.24). Genes: hemB (CACET_c00510, A0A0D8IAU5)
  2 5-aminolevulinate = porphobilinogen + 2 H2O + H(+) [RHEA:24064]
